Target: Utp6
Organism: Rattus norvegicus (translated from human by orthology)
Evidence: text mining, prediction, high-throughput screens or automatic expansion of pathway diagrams; not curated as such by hand
Identifier: F1M805

Text-mined or predicted regulation:
1. Transcription factors without a cited paper, each regulates transcription of Utp6: A0A8I5ZMQ8 [ARACNe-GTEx, ENCODE-proximal, PAZAR, DoRothEA confidence D]; A0A8I5ZPH2 [ReMap, DoRothEA confidence D]; Ets1 [PAZAR, DoRothEA confidence D]